Coenzyme A biosynthesis in Flavobacterium nackdongense

Class: Cofactor biosynthesis. Proteins placed by automatic annotation (unreviewed entries).

Sub-pathway: CoA from (R)-pantothenate
Step 1 of 5: pantothenate kinase (EC 2.7.1.33). Genes: coaX (E1750_08750, A0A4P6YDW2)
  (R)-pantothenate + ATP = (R)-4'-phosphopantothenate + ADP + H(+) [RHEA:16373]
Step 3 of 5: phosphopantothenoylcysteine decarboxylase (EC 4.1.1.36); phosphopantothenate--cysteine ligase (CTP) (EC 6.3.2.5). Genes: coaBC (E1750_03760, A0A4P6YB16)
  N-[(R)-4-phosphopantothenoyl]-L-cysteine + H(+) = (R)-4'-phosphopantetheine + CO2 [RHEA:16793]
  (R)-4'-phosphopantothenate + L-cysteine + CTP = N-[(R)-4-phosphopantothenoyl]-L-cysteine + CMP + diphosphate + H(+) [RHEA:19397]
Step 4 of 5: pantetheine-phosphate adenylyltransferase (EC 2.7.7.3). Genes: coaD (E1750_06340, A0A4P6YDH3)
  (R)-4'-phosphopantetheine + ATP + H(+) = 3'-dephospho-CoA + diphosphate [RHEA:19801]
Step 5 of 5: dephospho-CoA kinase (EC 2.7.1.24). Genes: coaE (E1750_03735, A0A4P6Y6F3)
  3'-dephospho-CoA + ATP = ADP + CoA + H(+) [RHEA:18245]
